Organism: Phaseolus vulgaris
Source: PlantRegMap
Method: promoter scan with the factor's binding motif, no further support

Genes with the motif in their promoter (370):
Phvul.009G257000 Phvul.006G078500 Phvul.007G085600 Phvul.011G160300 Phvul.007G215900 Phvul.006G001300 Phvul.009G107600 Phvul.007G222100 Phvul.006G020900 Phvul.003G158700 Phvul.009G221800 Phvul.003G122500 Phvul.003G296000 Phvul.007G118900 Phvul.006G145500 Phvul.008G045200 Phvul.005G024700 Phvul.007G235800 Phvul.002G152900 Phvul.001G015100 Phvul.005G163300 Phvul.008G172300 Phvul.001G156500 Phvul.001G117300 Phvul.002G042500
Phvul.008G254000 Phvul.001G009900 Phvul.004G026200 Phvul.009G002500 Phvul.009G058000 Phvul.001G039500 Phvul.005G156400 Phvul.007G247500 Phvul.009G251600 Phvul.005G170900 Phvul.011G077800 Phvul.005G039600 Phvul.004G119200 Phvul.006G023700 Phvul.006G069100 Phvul.008G286400 Phvul.006G190800 Phvul.009G123400 Phvul.005G038500 Phvul.006G017000 Phvul.007G126500 Phvul.011G107000 Phvul.003G135000 Phvul.007G121500 Phvul.008G127200
Phvul.006G019500 Phvul.003G186700 Phvul.002G297800 Phvul.010G101100 Phvul.005G185200 Phvul.003G249300 Phvul.001G253700 Phvul.001G071900 Phvul.L002500 Phvul.006G087300 Phvul.011G101600 Phvul.002G116400 Phvul.009G039000 Phvul.009G015200 Phvul.007G182000 Phvul.008G092400 Phvul.010G049000 Phvul.001G215600 Phvul.006G035400 Phvul.007G092500 Phvul.011G067400 Phvul.002G215000 Phvul.001G264100 Phvul.005G084400 Phvul.008G049300
Phvul.001G125500 Phvul.004G172300 Phvul.006G145600 Phvul.002G223200 Phvul.009G045300 Phvul.011G008400 Phvul.002G172900 Phvul.004G077400 Phvul.002G186000 Phvul.011G123800 Phvul.004G169000 Phvul.005G038400 Phvul.005G129200 Phvul.004G101900 Phvul.003G295000 Phvul.003G218900 Phvul.001G169500 Phvul.006G202000 Phvul.001G240400 Phvul.001G197000 Phvul.001G026000 Phvul.011G086700 Phvul.011G081700 Phvul.006G136300 Phvul.003G114100
Phvul.008G239700 Phvul.009G056400 Phvul.009G183000 Phvul.006G129800 Phvul.011G182800 Phvul.003G088300 Phvul.003G014200 Phvul.006G015300 Phvul.002G144900 Phvul.005G163000 Phvul.002G210800 Phvul.010G141400 Phvul.010G131400 Phvul.001G247200 Phvul.001G253100 Phvul.007G102900 Phvul.007G193900 Phvul.007G245700 Phvul.007G159000 Phvul.007G254400 Phvul.009G114600 Phvul.005G127400 Phvul.011G008700 Phvul.004G042300 Phvul.010G033500
Phvul.006G205500 Phvul.002G281600 Phvul.006G050600 Phvul.005G165900 Phvul.009G142900 Phvul.002G151200 Phvul.008G288500 Phvul.002G320900 Phvul.009G234600 Phvul.003G253200 Phvul.002G331000 Phvul.009G240500 Phvul.008G127500 Phvul.005G171000 Phvul.008G171500 Phvul.002G210100 Phvul.010G085700 Phvul.002G254200 Phvul.008G042900 Phvul.008G291300 Phvul.003G137300 Phvul.001G041300 Phvul.007G130600 Phvul.011G021600 Phvul.003G171200
Phvul.009G011000 Phvul.003G285400 Phvul.010G042800 Phvul.002G195100 Phvul.003G164600 Phvul.005G135500 Phvul.009G007500 Phvul.001G036600 Phvul.003G182400 Phvul.010G044900 Phvul.006G096100 Phvul.009G044700 Phvul.001G148400 Phvul.006G127500 Phvul.005G027400 Phvul.003G291000 Phvul.002G244000 Phvul.003G038600 Phvul.004G154800 Phvul.009G108100 Phvul.001G041600 Phvul.002G288100 Phvul.009G077900 Phvul.003G243900 Phvul.007G201800
Phvul.002G269100 Phvul.003G235100 Phvul.005G094400 Phvul.006G144400 Phvul.002G021000 Phvul.004G133500 Phvul.009G129700 Phvul.003G199500 Phvul.001G003300 Phvul.003G184200 Phvul.011G135800 Phvul.002G195200 Phvul.006G045600 Phvul.001G050900 Phvul.011G185600 Phvul.004G039400 Phvul.004G037000 Phvul.001G164900 Phvul.001G060700 Phvul.005G180100 Phvul.001G138800 Phvul.005G065700 Phvul.011G011000 Phvul.002G299100 Phvul.008G116100
Phvul.009G110200 Phvul.008G097200 Phvul.004G081900 Phvul.008G192400 Phvul.002G294900 Phvul.006G212200 Phvul.002G192100 Phvul.008G076700 Phvul.005G057400 Phvul.004G107200 Phvul.005G016500 Phvul.007G118500 Phvul.003G022500 Phvul.008G253200 Phvul.006G188900 Phvul.008G110500 Phvul.005G062600 Phvul.006G122400 Phvul.001G093600 Phvul.006G091400 Phvul.005G097700 Phvul.006G190700 Phvul.008G283100 Phvul.008G153400 Phvul.011G100800
Phvul.008G156500 Phvul.009G046500 Phvul.003G279600 Phvul.001G205500 Phvul.009G147000 Phvul.009G228700 Phvul.001G129600 Phvul.010G007900 Phvul.009G051100 Phvul.001G202100 Phvul.010G058800 Phvul.002G075200 Phvul.003G111400 Phvul.011G068100 Phvul.003G025100 Phvul.005G160000 Phvul.005G098600 Phvul.008G171800 Phvul.002G068300 Phvul.006G119500 Phvul.002G166100 Phvul.009G059300 Phvul.002G240000 Phvul.009G161200 Phvul.008G146000
Phvul.006G195600 Phvul.007G170000 Phvul.006G167000 Phvul.011G000100 Phvul.003G177700 Phvul.001G041400 Phvul.009G014800 Phvul.002G006500 Phvul.006G119600 Phvul.011G091700 Phvul.002G217900 Phvul.002G306600 Phvul.007G018600 Phvul.005G019500 Phvul.009G111100 Phvul.006G125000 Phvul.001G015200 Phvul.010G026800 Phvul.007G102000 Phvul.003G036200 Phvul.003G127800 Phvul.001G066500 Phvul.008G083500 Phvul.007G280200 Phvul.007G251800
Phvul.006G178400 Phvul.002G045900 Phvul.009G251000 Phvul.001G080500 Phvul.003G005900 Phvul.010G161700 Phvul.008G192000 Phvul.008G003500 Phvul.001G068000 Phvul.002G053200 Phvul.007G092700 Phvul.L009400 Phvul.006G159100 Phvul.011G061800 Phvul.006G081300 Phvul.001G123600 Phvul.002G192400 Phvul.002G131800 Phvul.005G038300 Phvul.008G002200 Phvul.011G110100 Phvul.007G039500 Phvul.008G143600 Phvul.007G108400 Phvul.006G192100
Phvul.001G211100 Phvul.008G210600 Phvul.010G102400 Phvul.L003600 Phvul.009G002600 Phvul.001G267000 Phvul.006G170300 Phvul.007G065300 Phvul.007G039400 Phvul.006G062900 Phvul.010G153500 Phvul.005G160400 Phvul.004G041800 Phvul.007G227100 Phvul.001G115500 Phvul.005G080300 Phvul.010G019000 Phvul.003G140900 Phvul.002G195300 Phvul.006G091300 Phvul.001G258200 Phvul.009G001200 Phvul.003G175300 Phvul.007G243500 Phvul.006G185600
Phvul.009G131500 Phvul.006G048700 Phvul.001G220600 Phvul.001G083800 Phvul.004G171000 Phvul.002G169900 Phvul.003G011700 Phvul.003G112800 Phvul.007G142100 Phvul.005G014400 Phvul.001G056300 Phvul.004G176000 Phvul.009G057200 Phvul.002G168400 Phvul.004G122600 Phvul.004G168800 Phvul.005G172000 Phvul.011G008000 Phvul.003G267700 Phvul.007G168000 Phvul.002G214900 Phvul.008G111100 Phvul.005G143300 Phvul.006G165400 Phvul.003G236600
Phvul.003G192400 Phvul.002G003900 Phvul.001G023500 Phvul.002G142900 Phvul.006G016900 Phvul.008G033400 Phvul.008G184100 Phvul.003G139200 Phvul.006G030400 Phvul.009G185600 Phvul.009G173100 Phvul.004G022100 Phvul.002G164200 Phvul.010G038900 Phvul.008G194700 Phvul.007G168500 Phvul.011G017400 Phvul.003G249100 Phvul.007G104100 Phvul.007G159300

Regulon: Phvul.009G008000 targets
